Riboflavin biosynthesis in Mumia flava

Class: Cofactor biosynthesis. Proteins placed by automatic annotation (unreviewed entries).

Sub-pathway: 2-hydroxy-3-oxobutyl phosphate from D-ribulose 5-phosphate
Step 1 of 1: 3,4-dihydroxy-2-butanone-4-phosphate synthase (EC 4.1.99.12); GTP cyclohydrolase II (EC 3.5.4.25). Genes: ribBA (CLV56_0030, A0A2M9BD07)
  D-ribulose 5-phosphate = (2S)-2-hydroxy-3-oxobutyl phosphate + formate + H(+) [RHEA:18457]
  GTP + 4 H2O = 2,5-diamino-6-hydroxy-4-(5-phosphoribosylamino)-pyrimidine + formate + 2 phosphate + 3 H(+) [RHEA:23704]

Sub-pathway: 5-amino-6-(D-ribitylamino)uracil from GTP
Step 2 of 4: diaminohydroxyphosphoribosylaminopyrimidine deaminase (EC 3.5.4.26); 5-amino-6-(5-phosphoribosylamino)uracil reductase (EC 1.1.1.193). Genes: CLV56_0033 (A0A2M9BD45)
  2,5-diamino-6-hydroxy-4-(5-phosphoribosylamino)-pyrimidine + H2O + H(+) = 5-amino-6-(5-phospho-D-ribosylamino)uracil + NH4(+) [RHEA:21868]
  5-amino-6-(5-phospho-D-ribitylamino)uracil + NADP(+) = 5-amino-6-(5-phospho-D-ribosylamino)uracil + NADPH + H(+) [RHEA:17845]

Sub-pathway: riboflavin from 2-hydroxy-3-oxobutyl phosphate and 5-amino-6-(D-ribitylamino)uracil
Step 1 of 2: 6,7-dimethyl-8-ribityllumazine synthase (EC 2.5.1.78). Genes: ribH (CLV56_0029, A0A0B2B6Q8)
  (2S)-2-hydroxy-3-oxobutyl phosphate + 5-amino-6-(D-ribitylamino)uracil = 6,7-dimethyl-8-(1-D-ribityl)lumazine + phosphate + 2 H2O + H(+) [RHEA:26152]
